Actinobacillus pleuropneumoniae 17-039

Carbohydrate-active enzymes of this genome, by CAZy family (locus or protein name [GenBank protein]).
Taxonomy ID: 715
Lineage: cellular organisms; Bacteria; Pseudomonadati; Pseudomonadota; Gammaproteobacteria; Pasteurellales; Pasteurellaceae; Actinobacillus
Glycoside Hydrolases (GH) in 13 proteins; GlycosylTransferases (GT) in 38 proteins; Carbohydrate Esterases (CE) in 3 proteins; Carbohydrate-Binding Modules (CBM) in 7 proteins

GH2 (1): ACQP4O_04975 [XTL72156.1]
GH3 (1): ACQP4O_05560 (NagZ) [XTL70319.1]
GH20 (1): ACQP4O_05460 [XTL70300.1]
GH23 (3): ACQP4O_08975 (MltC) [XTL70921.1]; ACQP4O_03280 [XTL71844.1]; ACQP4O_06890 (MltF) [XTL70561.1]
GH32 (1): ACQP4O_10585 [XTL71212.1]
GH77 (1): ACQP4O_06185 (MalQ) [XTL70435.1]
GH102 (1): ACQP4O_04060 (MltA) [XTL71987.1]
GH103 (1): ACQP4O_03080 [XTL71805.1]
GT2 (10): ACQP4O_07470 [XTL70661.1]; ACQP4O_10030 (PgaC) [XTL71108.1]; ACQP4O_00260 [XTL71275.1]; ACQP4O_08130 [XTL70766.1]; ACQP4O_02200 [XTL71642.1]; ACQP4O_07490 [XTL70665.1]; ACQP4O_05135 [XTL70238.1]; ACQP4O_09390 [XTL70996.1]; ACQP4O_07480 [XTL70663.1]; ACQP4O_05130 [XTL70237.1]
GT4 (1): ACQP4O_08400 [XTL70817.1]
GT5 (1): ACQP4O_01845 (GlgA) [XTL71573.1]
GT9 (5): ACQP4O_02210 [XTL71644.1]; ACQP4O_04900 [XTL72142.1]; ACQP4O_07165 (WaaF) [XTL70606.1]; ACQP4O_00975 [XTL71411.1]; ACQP4O_07160 (RfaC) [XTL70605.1]
GT19 (1): ACQP4O_00035 (LpxB) [XTL71230.1]
GT25 (2): ACQP4O_04905 [XTL72143.1]; ACQP4O_05145 [XTL70240.1]
GT26 (1): ACQP4O_07945 (WecG) [XTL70737.1]
GT28 (1): ACQP4O_00090 (MurG) [XTL71241.1]
GT30 (1): ACQP4O_05660 (WaaA) [XTL70338.1]
GT32 (1): ACQP4O_09730 [XTL71053.1]
GT35 (2): ACQP4O_06145 (GlgP) [XTL70427.1]; ACQP4O_01850 [XTL71574.1]
GT41 (1): ACQP4O_08405 [XTL70818.1]
GT51 (3): ACQP4O_01020 [XTL71420.1]; ACQP4O_09480 (MrcB) [XTL71010.1]; ACQP4O_02490 (MtgA) [XTL72165.1]
GT56 (1): ACQP4O_07955 [XTL70739.1]
GT107+GT107 (1): ACQP4O_08715 [XTL70874.1]
GT111 (1): ACQP4O_07495 [XTL70666.1]
GT119 (2): ACQP4O_08220 (RodA) [XTL70784.1]; ACQP4O_00085 (FtsW) [XTL71240.1]
GT120 (1): ACQP4O_07950 (WzyE) [XTL70738.1]
GT121 (1): ACQP4O_05655 [XTL70337.1]
GT129 (1): ACQP4O_05140 [XTL70239.1]
CE4+GH153 (1): ACQP4O_10025 (PgaB) [XTL71107.1]
CE9 (1): ACQP4O_09135 (NagA) [XTL70946.1]
CE11 (1): ACQP4O_00120 (LpxC) [XTL71247.1]
CBM13 (1): ACQP4O_10150 [XTL71130.1]
CBM48+GH13 (2): ACQP4O_01835 (GlgX) [XTL71571.1]; ACQP4O_01830 (GlgB) [XTL71570.1]
CBM50 (4): ACQP4O_07680 (LysM) [XTL70699.1]; ACQP4O_10060 [XTL71114.1]; ACQP4O_05680 [XTL70342.1]; ACQP4O_10070 [XTL71116.1]